EMBL GEMs Facklamia miroungae ATCC BAA 466: Cell Envelope Biosynthesis
Organism: Facklamia miroungae ATCC BAA 466
99 reactions and 29 genes.
The model file names no subsystems; reactions are grouped by the subsystem or pathway that their identifiers have in BiGG, VMH, KEGG or MetaCyc, so a group may be only a fragment of its pathway.

- Acetoacetyl-ACP + H+ + Nicotinamide adenine dinucleotide phosphate - reduced ⇌ (3R)-3-Hydroxyacyl-[acyl-carrier protein] + Nicotinamide adenine dinucleotide phosphate in the cytosol. 3-oxoacyl-[acyl-carrier-protein] reductase (n-C4:0) (EC 1.1.1.100), encoded by WP_090289155.1.
- (3R)-3-Hydroxyacyl-[acyl-carrier protein] → But-2-enoyl-[acyl-carrier protein] + H2O in the cytosol. 3-hydroxyacyl-[acyl-carrier-protein] dehydratase (n-C4:0) (EC 4.2.1.58), no gene assigned.
- But-2-enoyl-[acyl-carrier protein] + H+ + Nicotinamide adenine dinucleotide - reduced → Butyryl-ACP (n-C4:0ACP) + Nicotinamide adenine dinucleotide in the cytosol. Enoyl-[acyl-carrier-protein] reductase (NADH) (n-C4:0) (EC 2.3.1.-), encoded by WP_090289977.1.
- Butyryl-ACP (n-C4:0ACP) + H+ + Malonyl-[acyl-carrier protein] → 3-Oxohexanoyl-[acyl-carrier protein] + Acyl carrier protein + CO2 in the cytosol. 3-oxoacyl-[acyl-carrier-protein] synthase (n-C6:0) (EC 2.3.1.86), no gene assigned.
- 3-Oxohexanoyl-[acyl-carrier protein] + H+ + Nicotinamide adenine dinucleotide phosphate - reduced ⇌ (R)-3-Hydroxyhexanoyl-[acyl-carrier protein] + Nicotinamide adenine dinucleotide phosphate in the cytosol. 3-oxoacyl-[acyl-carrier-protein] reductase (n-C6:0) (EC 2.3.1.86), encoded by WP_090289155.1.
- (R)-3-Hydroxyhexanoyl-[acyl-carrier protein] → H2O + Trans-Hex-2-enoyl-[acyl-carrier protein] in the cytosol. 3-hydroxyacyl-[acyl-carrier-protein] dehydratase (n-C6:0) (EC 4.2.1.59), no gene assigned.
- H+ + Nicotinamide adenine dinucleotide - reduced + Trans-Hex-2-enoyl-[acyl-carrier protein] → Hexanoyl-ACP (n-C6:0ACP) + Nicotinamide adenine dinucleotide in the cytosol. Enoyl-[acyl-carrier-protein] reductase (NADH) (n-C6:0) (EC 2.3.1.-), encoded by WP_090289977.1.
- H+ + Hexanoyl-ACP (n-C6:0ACP) + Malonyl-[acyl-carrier protein] → 3-Oxooctanoyl-[acyl-carrier protein] + Acyl carrier protein + CO2 in the cytosol. 3-oxoacyl-[acyl-carrier-protein] synthase (n-C8:0) (EC 2.3.1.86), no gene assigned.
- 3-Oxooctanoyl-[acyl-carrier protein] + H+ + Nicotinamide adenine dinucleotide phosphate - reduced ⇌ (R)-3-Hydroxyoctanoyl-[acyl-carrier protein] + Nicotinamide adenine dinucleotide phosphate in the cytosol. 3-oxoacyl-[acyl-carrier-protein] reductase (n-C8:0) (EC 2.3.1.86), encoded by WP_090289155.1.
- (R)-3-Hydroxyoctanoyl-[acyl-carrier protein] → H2O + Trans-Oct-2-enoyl-[acyl-carrier protein] in the cytosol. 3-hydroxyacyl-[acyl-carrier-protein] dehydratase (n-C8:0) (EC 4.2.1.59), no gene assigned.
- H+ + Nicotinamide adenine dinucleotide - reduced + Trans-Oct-2-enoyl-[acyl-carrier protein] → Nicotinamide adenine dinucleotide + Octanoyl-ACP (n-C8:0ACP) in the cytosol. Enoyl-[acyl-carrier-protein] reductase (NADH) (n-C8:0) (EC 2.3.1.-), encoded by WP_090289977.1.
- H+ + Malonyl-[acyl-carrier protein] + Octanoyl-ACP (n-C8:0ACP) → 3-Oxodecanoyl-[acyl-carrier protein] + Acyl carrier protein + CO2 in the cytosol. 3-oxoacyl-[acyl-carrier-protein] synthase (n-C10:0) (EC 2.3.1.86), no gene assigned.
- 3-Oxodecanoyl-[acyl-carrier protein] + H+ + Nicotinamide adenine dinucleotide phosphate - reduced ⇌ (R)-3-Hydroxydecanoyl-[acyl-carrier protein] + Nicotinamide adenine dinucleotide phosphate in the cytosol. 3-oxoacyl-[acyl-carrier-protein] reductase (n-C10:0) (EC 2.3.1.86), encoded by WP_090289155.1.
- (R)-3-Hydroxydecanoyl-[acyl-carrier protein] → H2O + Trans-Dec-2-enoyl-[acyl-carrier protein] in the cytosol. 3-hydroxyacyl-[acyl-carrier-protein] dehydratase (n-C10:0) (EC 4.2.1.59), no gene assigned.
- H+ + Nicotinamide adenine dinucleotide - reduced + Trans-Dec-2-enoyl-[acyl-carrier protein] → Decanoyl-ACP (n-C10:0ACP) + Nicotinamide adenine dinucleotide in the cytosol. Enoyl-[acyl-carrier-protein] reductase (NADH) (n-C10:0) (EC 2.3.1.-), encoded by WP_090289977.1.
- Decanoyl-ACP (n-C10:0ACP) + H+ + Malonyl-[acyl-carrier protein] → 3-Oxododecanoyl-[acyl-carrier protein] + Acyl carrier protein + CO2 in the cytosol. 3-oxoacyl-[acyl-carrier-protein] synthase (n-C12:0) (EC 2.3.1.86), no gene assigned.
- 3-Oxododecanoyl-[acyl-carrier protein] + H+ + Nicotinamide adenine dinucleotide phosphate - reduced ⇌ (R)-3-Hydroxydodecanoyl-[acyl-carrier protein] + Nicotinamide adenine dinucleotide phosphate in the cytosol. 3-oxoacyl-[acyl-carrier-protein] reductase (n-C12:0) (EC 2.3.1.86), encoded by WP_090289155.1.
- (R)-3-Hydroxydodecanoyl-[acyl-carrier protein] → H2O + Trans-Dodec-2-enoyl-[acyl-carrier protein] in the cytosol. 3-hydroxyacyl-[acyl-carrier-protein] dehydratase (n-C12:0) (EC 4.2.1.59), no gene assigned.
- H+ + Nicotinamide adenine dinucleotide - reduced + Trans-Dodec-2-enoyl-[acyl-carrier protein] → Dodecanoyl-ACP (n-C12:0ACP) + Nicotinamide adenine dinucleotide in the cytosol. Enoyl-[acyl-carrier-protein] reductase (NADH) (n-C12:0) (EC 2.3.1.-), encoded by WP_090289977.1.
- Dodecanoyl-ACP (n-C12:0ACP) + H+ + Malonyl-[acyl-carrier protein] → 3-Oxotetradecanoyl-[acyl-carrier protein] + Acyl carrier protein + CO2 in the cytosol. 3-oxoacyl-[acyl-carrier-protein] synthase (n-C14:0) (EC 2.3.1.86), no gene assigned.
- 3-Oxotetradecanoyl-[acyl-carrier protein] + H+ + Nicotinamide adenine dinucleotide phosphate - reduced ⇌ (R)-3-Hydroxytetradecanoyl-[acyl-carrier protein] + Nicotinamide adenine dinucleotide phosphate in the cytosol. 3-oxoacyl-[acyl-carrier-protein] reductase (n-C14:0) (EC 2.3.1.86), encoded by WP_090289155.1.
- (R)-3-Hydroxytetradecanoyl-[acyl-carrier protein] → H2O + Trans-Tetradec-2-enoyl-[acyl-carrier protein] in the cytosol. 3-hydroxyacyl-[acyl-carrier-protein] dehydratase (n-C14:0) (EC 4.2.1.59), no gene assigned.
- H+ + Nicotinamide adenine dinucleotide - reduced + Trans-Tetradec-2-enoyl-[acyl-carrier protein] → Myristoyl-ACP (n-C14:0ACP) + Nicotinamide adenine dinucleotide in the cytosol. Enoyl-[acyl-carrier-protein] reductase (NADH) (n-C14:0) (EC 2.3.1.-), encoded by WP_090289977.1.
- H+ + Malonyl-[acyl-carrier protein] + Myristoyl-ACP (n-C14:0ACP) → 3-Oxohexadecanoyl-[acyl-carrier protein] + Acyl carrier protein + CO2 in the cytosol. 3-oxoacyl-[acyl-carrier-protein] synthase (n-C16:0) (EC 2.3.1.86), no gene assigned.
- 3-Oxohexadecanoyl-[acyl-carrier protein] + H+ + Nicotinamide adenine dinucleotide phosphate - reduced ⇌ R-3-hydroxypalmitoyl-[acyl-carrier protein] + Nicotinamide adenine dinucleotide phosphate in the cytosol. 3-oxoacyl-[acyl-carrier-protein] reductase (n-C16:0) (EC 2.3.1.86), encoded by WP_090289155.1.
- R-3-hydroxypalmitoyl-[acyl-carrier protein] → H2O + Trans-Hexadec-2-enoyl-[acyl-carrier protein] in the cytosol. 3-hydroxyacyl-[acyl-carrier-protein] dehydratase (n-C16:0) (EC 4.2.1.59), no gene assigned.
- H+ + Nicotinamide adenine dinucleotide - reduced + Trans-Hexadec-2-enoyl-[acyl-carrier protein] → Nicotinamide adenine dinucleotide + Palmitoyl-ACP (n-C16:0ACP) in the cytosol. Enoyl-[acyl-carrier-protein] reductase (NADH) (n-C16:0) (EC 1.3.1.9), encoded by WP_090289977.1.
- H+ + Malonyl-[acyl-carrier protein] + Palmitoyl-ACP (n-C16:0ACP) → 3-Oxooctadecanoyl-[acyl-carrier protein] + Acyl carrier protein + CO2 in the cytosol. 3-oxoacyl-[acyl-carrier-protein] synthase (n-C18:0) (EC 2.3.1.41), no gene assigned.
- 3-Oxooctadecanoyl-[acyl-carrier protein] + H+ + Nicotinamide adenine dinucleotide phosphate - reduced ⇌ (R)-3-Hydroxyoctadecanoyl-[acyl-carrier protein] + Nicotinamide adenine dinucleotide phosphate in the cytosol. 3-oxoacyl-[acyl-carrier-protein] reductase (n-C18:0) (EC 1.1.1.100), encoded by WP_090289155.1.
- (R)-3-Hydroxyoctadecanoyl-[acyl-carrier protein] → H2O + Trans-octadec-2-enoyl-[acyl-carrier protein] in the cytosol. 3-hydroxyacyl-[acyl-carrier-protein] dehydratase (n-C18:0) (EC 4.2.1.61), no gene assigned.
- H+ + Nicotinamide adenine dinucleotide - reduced + Trans-octadec-2-enoyl-[acyl-carrier protein] → Nicotinamide adenine dinucleotide + Octadecanoyl-ACP (n-C18:0ACP) in the cytosol. Enoyl-[acyl-carrier-protein] reductase (NADH) (n-C18:0) (EC 1.3.1.9), encoded by WP_090289977.1.
- Acyl carrier protein + ATP + Tetradecanoate (n-C14:0) → AMP + Myristoyl-ACP (n-C14:0ACP) + Diphosphate in the cytosol. Acyl-[acyl-carrier-protein] synthetase (n-C14:0) (EC 6.2.1.20), no gene assigned.
- Acyl carrier protein + ATP + Hexadecanoate (n-C16:0) → AMP + Palmitoyl-ACP (n-C16:0ACP) + Diphosphate in the cytosol. Acyl-[acyl-carrier-protein] synthetase  (n-C16:0) (EC 6.2.1.20), no gene assigned.
- Acyl carrier protein + ATP + Hexadecenoate (n-C16:1) → AMP + Cis-hexadec-9-enoyl-[acyl-carrier protein] (n-C16:1) + Diphosphate in the cytosol. Acyl-[acyl-carrier-protein] synthetase  (n-C16:1), no gene assigned.
- H+ + Cis-hexadec-9-enoyl-[acyl-carrier protein] (n-C16:1) + Malonyl-[acyl-carrier protein] → 3-oxo-cis-vacc-11-enoyl-[acyl-carrier protein] + Acyl carrier protein + CO2 in the cytosol. 3-oxoacyl-[acyl-carrier-protein] synthase (n-C18:1) (EC 2.3.1.179), no gene assigned.
- 3-oxo-cis-vacc-11-enoyl-[acyl-carrier protein] + H+ + Nicotinamide adenine dinucleotide phosphate - reduced → (R)-3-hydroxy-cis-vacc-11-enoyl-[acyl-carrier protein] + Nicotinamide adenine dinucleotide phosphate in the cytosol. 3-oxoacyl-[acyl-carrier-protein] reductase (n-C18:1) (EC 1.1.1.100), encoded by WP_090289155.1.
- (R)-3-hydroxy-cis-vacc-11-enoyl-[acyl-carrier protein] → H2O + Trans-3-cis-11-vacceoyl-[acyl-carrier protein] in the cytosol. 3-hydroxyacyl-[acyl-carrier-protein] dehydratase (n-C18:1) (EC 4.2.1.61), no gene assigned.
- H+ + Nicotinamide adenine dinucleotide - reduced + Trans-3-cis-11-vacceoyl-[acyl-carrier protein] → Nicotinamide adenine dinucleotide + Cis-octadec-11-enoyl-[acyl-carrier protein] (n-C18:1) in the cytosol. Enoyl-[acyl-carrier-protein] reductase (NADH) (n-C18:1) (EC 1.3.1.9), encoded by WP_090289977.1.
- Acyl carrier protein + ATP + Octadecanoate (n-C18:0) → AMP + Octadecanoyl-ACP (n-C18:0ACP) + Diphosphate in the cytosol. Acyl-[acyl-carrier-protein] synthetase  (n-C18:0) (EC 6.2.1.20), no gene assigned.
- Trans-Dec-2-enoyl-[acyl-carrier protein] ⇌ Cis-dec-3-enoyl-[acyl-carrier protein] (n-C10:1) in the cytosol. Trans-2-decenoyl-ACP isomerase, no gene assigned.
- Cis-dec-3-enoyl-[acyl-carrier protein] (n-C10:1) + H+ + Malonyl-[acyl-carrier protein] → 3-oxo-cis-dodec-5-enoyl-[acyl-carrier protein] + Acyl carrier protein + CO2 in the cytosol. 3-oxoacyl-[acyl-carrier-protein] synthase (n-C12:1) (EC 2.3.1.41), no gene assigned.
- 3-oxo-cis-dodec-5-enoyl-[acyl-carrier protein] + H+ + Nicotinamide adenine dinucleotide phosphate - reduced → (R)-3-hydroxy-cis-dodec-5-enoyl-[acyl-carrier protein] + Nicotinamide adenine dinucleotide phosphate in the cytosol. 3-oxoacyl-[acyl-carrier-protein] reductase (n-C12:1) (EC 1.1.1.100), encoded by WP_090289155.1.
- (R)-3-hydroxy-cis-dodec-5-enoyl-[acyl-carrier protein] → H2O + Trans-3-cis-5-dodecenoyl-[acyl-carrier protein] in the cytosol. 3-hydroxyacyl-[acyl-carrier-protein] dehydratase (n-C12:1) (EC 4.2.1.61), no gene assigned.
- H+ + Nicotinamide adenine dinucleotide - reduced + Trans-3-cis-5-dodecenoyl-[acyl-carrier protein] → Cis-dodec-5-enoyl-[acyl-carrier protein] (n-C12:1) + Nicotinamide adenine dinucleotide in the cytosol. Enoyl-[acyl-carrier-protein] reductase (NADH) (n-C12:1) (EC 1.3.1.9), encoded by WP_090289977.1.
- Cis-dodec-5-enoyl-[acyl-carrier protein] (n-C12:1) + H+ + Malonyl-[acyl-carrier protein] → 3-oxo-cis-myristol-7-eoyl-[acyl-carrier protein] + Acyl carrier protein + CO2 in the cytosol. 3-oxoacyl-[acyl-carrier-protein] synthase (n-C14:1) (EC 2.3.1.41), no gene assigned.
- 3-oxo-cis-myristol-7-eoyl-[acyl-carrier protein] + H+ + Nicotinamide adenine dinucleotide phosphate - reduced → (R)-3-hydroxy-cis-myristol-7-eoyl-[acyl-carrier protein] + Nicotinamide adenine dinucleotide phosphate in the cytosol. 3-oxoacyl-[acyl-carrier-protein] reductase (n-C14:1) (EC 1.1.1.100), encoded by WP_090289155.1.
- (R)-3-hydroxy-cis-myristol-7-eoyl-[acyl-carrier protein] → H2O + Trans-3-cis-7-myristoleoyl-[acyl-carrier protein] in the cytosol. 3-hydroxyacyl-[acyl-carrier-protein] dehydratase (n-C14:1) (EC 4.2.1.61), no gene assigned.
- H+ + Nicotinamide adenine dinucleotide - reduced + Trans-3-cis-7-myristoleoyl-[acyl-carrier protein] → Nicotinamide adenine dinucleotide + Cis-tetradec-7-enoyl-[acyl-carrier protein] (n-C14:1) in the cytosol. Enoyl-[acyl-carrier-protein] reductase (NADH) (n-C14:1) (EC 1.3.1.9), encoded by WP_090289977.1.
- H2O + Cis-tetradec-7-enoyl-[acyl-carrier protein] (n-C14:1) → Acyl carrier protein + H+ + Tetradecenoate (n-C14:1) in the cytosol. Fatty-acyl-ACP hydrolase (EC 3.1.2.14), no gene assigned.
- 2 D-Alanine + ATP ⇌ ADP + D-Alanyl-D-alanine + H+ + Phosphate in the cytosol. D-alanine-D-alanine ligase (reversible) (EC 6.3.2.4), encoded by WP_090289153.1 or WP_090289678.1.
- D-Alanyl-D-alanine + ATP + UDP-N-acetylmuramoyl-L-alanyl-D-gamma-glutamyl-meso-2,6-diaminopimelate → ADP + H+ + Phosphate + UDP-N-acetylmuramoyl-L-alanyl-D-glutamyl-meso-2,6-diaminopimeloyl-D-alanyl-D-alanine in the cytosol. UDP-N-acetylmuramoyl-L-alanyl-D-glutamyl-meso-2,6-diaminopimeloyl-D-alanyl-D-alanine synthetase (EC 6.3.2.10), encoded by WP_090289677.1.
- Undecaprenyl phosphate + UDP-N-acetylmuramoyl-L-alanyl-D-glutamyl-meso-2,6-diaminopimeloyl-D-alanyl-D-alanine → Undecaprenyl-diphospho-N-acetylmuramoyl-L-alanyl-D-glutamyl-meso-2,6-diaminopimeloyl-D-alanyl-D-alanine + UMP in the cytosol. Phospho-N-acetylmuramoyl-pentapeptide-transferase (meso-2,6-diaminopimelate) (EC 2.7.8.13), encoded by WP_090290166.1.
- UDP-N-acetyl-D-glucosamine + Undecaprenyl-diphospho-N-acetylmuramoyl-L-alanyl-D-glutamyl-meso-2,6-diaminopimeloyl-D-alanyl-D-alanine → H+ + Undecaprenyl-diphospho-N-acetylmuramoyl-(N-acetylglucosamine)-L-ala-D-glu-meso-2,6-diaminopimeloyl-D-ala-D-ala + UDP in the cytosol. UDP-N-acetylglucosamine-N-acetylmuramyl-(pentapeptide)pyrophosphoryl-undecaprenol N-acetylglucosamine transferase (EC 2.4.1.227), encoded by WP_090290122.1.
- H2O + Octanoyl-CoA (n-C8:0CoA) → Coenzyme A + H+ + Octanoate (n-C8:0) in the cytosol. Fatty-acid-CoA thioesterase (octanoate), no gene assigned.
- ATP [cytosol] + Coenzyme A [cytosol] + Dodecanoate (n-C12:0) [periplasm] + H+ [periplasm] → AMP [cytosol] + Dodecanoyl-CoA (n-C12:0CoA) [cytosol] + H+ [cytosol] + Diphosphate [cytosol]. Fatty-acid-CoA ligase (dodecanoate transport via vectoral Co-A coupling), no gene assigned.
- ATP [cytosol] + Coenzyme A [cytosol] + H+ [periplasm] + Tetradecenoate (n-C14:1) [periplasm] → AMP [cytosol] + H+ [cytosol] + Diphosphate [cytosol] + Tetradecenoyl-CoA (n-C14:1CoA) [cytosol]. Fatty-acid-CoA ligase (tetradecenoate transport via vectoral Co-A coupling), no gene assigned.
- ATP [cytosol] + Coenzyme A [cytosol] + H+ [periplasm] + Hexadecanoate (n-C16:0) [periplasm] → AMP [cytosol] + H+ [cytosol] + Palmitoyl-CoA (n-C16:0CoA) [cytosol] + Diphosphate [cytosol]. Fatty-acid-CoA ligase (hexadecanoate transport via vectoral Co-A coupling), no gene assigned.
- ATP [cytosol] + Coenzyme A [cytosol] + H+ [periplasm] + Hexadecenoate (n-C16:1) [periplasm] → AMP [cytosol] + H+ [cytosol] + Hexadecenoyl-CoA (n-C16:1CoA) [cytosol] + Diphosphate [cytosol]. Fatty-acid-CoA ligase (hexadecenoate transport via vectoral Co-A coupling), no gene assigned.
- H2O + Hexadecenoyl-CoA (n-C16:1CoA) → Coenzyme A + H+ + Hexadecenoate (n-C16:1) in the cytosol. Fatty-acid-CoA thioesterase (hexadecenoate), no gene assigned.
- ATP [cytosol] + Coenzyme A [cytosol] + H+ [periplasm] + Octadecanoate (n-C18:0) [periplasm] → AMP [cytosol] + H+ [cytosol] + Diphosphate [cytosol] + Stearoyl-CoA (n-C18:0CoA) [cytosol]. Fatty-acid-CoA ligase (octadecanoate transport via vectoral Co-A coupling), no gene assigned.
- Acetyl-CoA + D-Glucosamine 1-phosphate → N-Acetyl-D-glucosamine 1-phosphate + Coenzyme A + H+ in the cytosol. Glucosamine-1-phosphate N-acetyltransferase (EC 2.3.1.157), encoded by WP_090289912.1.
- N-Acetyl-D-glucosamine 1-phosphate + H+ + UTP → Diphosphate + UDP-N-acetyl-D-glucosamine in the cytosol. UDP-N-acetylglucosamine diphosphorylase (EC 2.7.7.23), encoded by WP_090289912.1.
- Phosphoenolpyruvate + UDP-N-acetyl-D-glucosamine → Phosphate + UDP-N-acetyl-3-O-(1-carboxyvinyl)-D-glucosamine in the cytosol. UDP-N-acetylglucosamine 1-carboxyvinyltransferase (EC 2.5.1.7), encoded by WP_090289749.1 or WP_090290114.1.
- H+ + Nicotinamide adenine dinucleotide phosphate - reduced + UDP-N-acetyl-3-O-(1-carboxyvinyl)-D-glucosamine → Nicotinamide adenine dinucleotide phosphate + UDP-N-acetylmuramate in the cytosol. UDP-N-acetylenolpyruvoylglucosamine reductase (EC 1.3.1.98), encoded by WP_090289461.1.
- L-Alanine + ATP + UDP-N-acetylmuramate → ADP + H+ + Phosphate + UDP-N-acetylmuramoyl-L-alanine in the cytosol. UDP-N-acetylmuramoyl-L-alanine synthetase (EC 6.3.2.8), encoded by WP_090290070.1.
- ATP + D-Glutamate + UDP-N-acetylmuramoyl-L-alanine → ADP + H+ + Phosphate + UDP-N-acetylmuramoyl-L-alanyl-D-glutamate in the cytosol. UDP-N-acetylmuramoyl-L-alanyl-D-glutamate synthetase (EC 6.3.2.9), encoded by WP_090290167.1.
- Meso-2,6-Diaminoheptanedioate + ATP + UDP-N-acetylmuramoyl-L-alanyl-D-glutamate → ADP + H+ + Phosphate + UDP-N-acetylmuramoyl-L-alanyl-D-gamma-glutamyl-meso-2,6-diaminopimelate in the cytosol. UDP-N-acetylmuramoyl-L-alanyl-D-glutamyl-meso-2,6-diaminopimelate synthetase (EC 6.3.2.13), encoded by WP_090290104.1 or WP_090290121.1.
- CTP + D-Glucose 1-phosphate + H+ ⇌ Diphosphate + CDP-glucose in the cytosol. Alpha-D-glucose cytidylyltransferase (EC 2.7.7.33), no gene assigned.
- CDP-glucose → H2O + CDP-4-dehydro-6-deoxy-D-glucose in the cytosol. CDP glucose 4 6 dehydratase (EC 4.2.1.45), no gene assigned.
- H+ + Nicotinamide adenine dinucleotide - reduced + CDP-4-dehydro-6-deoxy-D-glucose → H2O + Nicotinamide adenine dinucleotide + CDP-4-dehydro-3-6-dideoxy-D-glucose in the cytosol. CDP 4 dehydro 6 deoxyglucose reductase, no gene assigned.
- H+ + Nicotinamide adenine dinucleotide - reduced + CDP-4-dehydro-3-6-dideoxy-D-glucose → Nicotinamide adenine dinucleotide + CDP-abequose in the cytosol. CDP abequose synthase, no gene assigned.
- CDP-abequose + Undecaprenyl diphosphate galactose-rhamnose-mannose → CDP + H+ + Undecaprenyl diphosphate galactose-rhamnose-mannose-abequose in the cytosol. Abequosyl transferase, no gene assigned.
- Acetyl-CoA + Undecaprenyl diphosphate galactose-rhamnose-mannose-abequose → Coenzyme A + Undecaprenyl diphosphate galactose-rhamnose-mannose-abequose-acetyl in the cytosol. O-antigen Acetyl-Transferase, no gene assigned.
- DTTP + D-Glucose 1-phosphate + H+ → DTDPglucose + Diphosphate in the cytosol. Glucose-1-phosphate thymidylyltransferase (EC 2.7.7.24), encoded by WP_090288959.1.
- DTDPglucose → DTDP-4-dehydro-6-deoxy-D-glucose + H2O in the cytosol. DTDPglucose 4,6-dehydratase (EC 4.2.1.46), encoded by WP_090288956.1 or WP_090289698.1.
- DTDP-4-dehydro-6-deoxy-D-glucose → DTDP-4-dehydro-6-deoxy-L-mannose in the cytosol. DTDP-4-dehydrorhamnose 3,5-epimerase (EC 5.1.3.13), encoded by WP_090288958.1.
- DTDP-4-dehydro-6-deoxy-L-mannose + H+ + Nicotinamide adenine dinucleotide phosphate - reduced → DTDP-L-rhamnose + Nicotinamide adenine dinucleotide phosphate in the cytosol. DTDP-4-dehydrorhamnose reductase (EC 1.1.1.133), encoded by WP_090288958.1.
- DTDP-L-rhamnose + Undecaprenyl diphosphate galactose → DTDP + H+ + Undecaprenyl diphosphate galactose-rhamnose in the cytosol. Rhamnosyl transferase, no gene assigned.
- GDP-D-mannose + Undecaprenyl diphosphate galactose-rhamnose → GDP + H+ + Undecaprenyl diphosphate galactose-rhamnose-mannose in the cytosol. Mannosyl transferase, no gene assigned.
- D-Glucose 1-phosphate + H+ + UTP → Diphosphate + UDPglucose in the cytosol. UTP-glucose-1-phosphate uridylyltransferase (irreversible) (EC 2.7.7.9), encoded by WP_090288930.1 or WP_090288953.1.
- H2O + 2 Nicotinamide adenine dinucleotide + UDPglucose → 3 H+ + 2 Nicotinamide adenine dinucleotide - reduced + UDP-D-glucuronate in the cytosol. UDPglucose 6-dehydrogenase (EC 1.1.1.22), encoded by WP_090288954.1.
- D-Fructose 6-phosphate + L-Glutamine → D-Glucosamine 6-phosphate + L-Glutamate in the cytosol. Glutamine-fructose-6-phosphate transaminase (EC 2.6.1.16), encoded by WP_090289231.1.
- D-Glucosamine 1-phosphate ⇌ D-Glucosamine 6-phosphate in the cytosol. Phosphoglucosamine mutase (EC 5.4.2.10), encoded by WP_090289684.1.
- D-Glutamate ⇌ L-Glutamate in the cytosol. Glutamate racemase (EC 5.1.1.3), encoded by WP_090289335.1.
- GDP + H+ + D-Mannose 1-phosphate → GDP-D-mannose + Phosphate in the cytosol. Mannose-1-phosphate guanylyltransferase (GDP) (EC 2.7.7.22), no gene assigned.
- H2O + Two linked disacharide pentapeptide and tripeptide murein units (uncrosslinked, middle of chain) → D-Alanine + Two linked disacharide tetrapeptide and tripeptide murein units (uncrosslinked, middle of chain) in the extracellular space. Murein D,D-carboxypeptidase (murein5p3p) (periplasm) (EC 3.4.16.4), encoded by WP_090289184.1.
- H2O + 1D-myo-Inositol 1-phosphate → Myo-Inositol + Phosphate in the cytosol. Myo-inositol 1-phosphatase (EC 3.1.3.25), encoded by WP_090290219.1.
- 2 Undecaprenyl-diphospho-N-acetylmuramoyl-(N-acetylglucosamine)-L-ala-D-glu-meso-2,6-diaminopimeloyl-D-ala-D-ala → 2 H+ + Two linked disacharide pentapeptide murein units (uncrosslinked, middle of chain) + 2 Undecaprenyl diphosphate in the extracellular space. Murein polymerizing transglycosylase, encoded by WP_090289412.1.
- Two linked disacharide pentapeptide murein units (uncrosslinked, middle of chain) → D-Alanine + Two disacharide linked murein units, pentapeptide crosslinked tetrapeptide (A2pm->D-ala) (middle of chain) in the extracellular space. Murein crosslinking transpeptidase 1A:(A2pm->D-ala) (periplasm), encoded by WP_090289412.1.
- H2O + Two disacharide linked murein units, pentapeptide crosslinked tetrapeptide (A2pm->D-ala) (middle of chain) → D-Alanine + Two disacharide linked murein units, tetrapeptide corsslinked tetrapeptide (A2pm->D-ala) (middle of chain) in the extracellular space. Murein D,D-carboxypeptidase (murein5px4p) (periplasm) (EC 3.4.16.4), encoded by WP_090289184.1.
- Two linked disacharide pentapeptide murein units (uncrosslinked, middle of chain) → D-Alanyl-D-alanine + Two disacharide linked murein units, pentapeptide corsslinked tripeptide (A2pm->A2pm) (middle of chain) in the extracellular space. Murein crosslinking transpeptidase 1B:(A2pm->A2pm) (periplasm), encoded by WP_090289412.1.
- H2O + Two linked disacharide pentapeptide murein units (uncrosslinked, middle of chain) → D-Alanine + Two linked disacharide pentapeptide and tetrapeptide murein units (uncrosslinked, middle of chain) in the extracellular space. Murein D,D-carboxypeptidase (murein5p5p) (periplasm) (EC 3.4.16.4), encoded by WP_090289184.1.
- H2O + Two linked disacharide pentapeptide and tetrapeptide murein units (uncrosslinked, middle of chain) → D-Alanine + Two linked disacharide tetrapeptide murein units (uncrosslinked, middle of chain) in the extracellular space. Murein D,D-carboxypeptidase (murein5p4p) (periplasm) (EC 3.4.16.4), encoded by WP_090289184.1.
- Two linked disacharide pentapeptide murein units (uncrosslinked, middle of chain) + Undecaprenyl-diphospho-N-acetylmuramoyl-(N-acetylglucosamine)-L-ala-D-glu-meso-2,6-diaminopimeloyl-D-ala-D-ala → H+ + Three linked disacharide pentapeptide murein units (uncrosslinked, middle of chain) + Undecaprenyl diphosphate in the extracellular space. Murein polymerizing transglycosylase 2 (three linked units), encoded by WP_090289412.1.
- Three linked disacharide pentapeptide murein units (uncrosslinked, middle of chain) → 2 D-Alanine + Three disacharide linked murein units (pentapeptide crosslinked tetrapeptide (A2pm->D-ala) tetrapeptide corsslinked tetrapeptide (A2pm->D-ala)) (middle of chain) in the extracellular space. Murein crosslinking transpeptidase 1A:(A2pm->D-ala) (periplasm), encoded by WP_090289412.1.
- H2O + Three disacharide linked murein units (pentapeptide crosslinked tetrapeptide (A2pm->D-ala) tetrapeptide corsslinked tetrapeptide (A2pm->D-ala)) (middle of chain) → D-Alanine + Three disacharide linked murein units (tetrapeptide crosslinked tetrapeptide (A2pm->D-ala) & tetrapeptide corsslinked tetrapeptide (A2pm->D-ala)) (middle of chain) in the extracellular space. Murein D,D-carboxypeptidase (murein5px4px4p) (periplasm) (EC 3.4.16.4), encoded by WP_090289184.1.
- H2O + Undecaprenyl diphosphate → H+ + Phosphate + Undecaprenyl phosphate in the extracellular space. Undecaprenyl-diphosphatase (periplasm), encoded by WP_090289318.1.
- H2O + Undecaprenyl diphosphate → H+ + Phosphate + Undecaprenyl phosphate in the cytosol. Undecaprenyl-diphosphatase, encoded by WP_090289318.1.
- 2 H+ + Undecaprenyl phosphate + UDPgalactose → UMP + Undecaprenyl diphosphate galactose in the cytosol. Undecaprenol-phosphate galactosephosphotransferase, no gene assigned.